Regulon: Lj0g3v0116339 targets (part 3 of 3)
Species: Lotus japonicus
Database: PlantRegMap
Method: promoter scan with the factor's binding motif, no further support

Genes with the motif in their promoter, continued:
Lj0g3v0096569, Lj4g3v0485930, Lj6g3v1052440, Lj3g3v2480960, Lj5g3v0613230, Lj0g3v0114529, Lj2g3v3224560, Lj1g3v0268600, Lj5g3v1003420, Lj0g3v0221979, Lj1g3v4830290, Lj6g3v2044490, Lj2g3v1182840, Lj3g3v3056860, Lj0g3v0229239, Lj6g3v1050170, Lj4g3v1983460, Lj1g3v0130100, Lj0g3v0068409, Lj4g3v0877630, Lj4g3v0473360, Lj4g3v2716980, Lj0g3v0076749, Lj0g3v0146129, Lj1g3v3975650,
Lj0g3v0129499, Lj4g3v0119590, Lj5g3v0659610, Lj0g3v0065419, Lj0g3v0102309, Lj0g3v0018949, Lj1g3v0411450, Lj0g3v0278769, Lj3g3v1132360, Lj4g3v1586950, Lj0g3v0142829, Lj0g3v0117549, Lj3g3v0966060, Lj4g3v1335400, Lj1g3v4554470, Lj0g3v0192489, Lj0g3v0017409, Lj2g3v1880820, Lj3g3v1983400, Lj3g3v1404090, Lj0g3v0035529, Lj3g3v0381700, Lj0g3v0198779, Lj5g3v2258380, Lj0g3v0144449,
Lj5g3v1950950, Lj1g3v2557410, Lj0g3v0088109, Lj1g3v2626080, Lj0g3v0229499, Lj0g3v0098379, Lj1g3v1276990, Lj6g3v1333160, Lj3g3v0338920, Lj0g3v0155989, Lj3g3v2210370, Lj4g3v0484370, Lj3g3v1953560, Lj2g3v3106030, Lj1g3v4554460, Lj4g3v2692070, Lj0g3v0020199, Lj2g3v2001430, Lj3g3v0948960, Lj1g3v3975190, Lj0g3v0223919, Lj3g3v0339130, Lj5g3v1808060, Lj3g3v0462280, Lj0g3v0056489,
Lj0g3v0259089, Lj3g3v1956730, Lj1g3v1649060, Lj0g3v0035489, Lj0g3v0253929, Lj3g3v3527320, Lj6g3v1880000, Lj1g3v1821070, Lj4g3v1223760, Lj0g3v0186499, Lj5g3v1224660, Lj4g3v0244060, Lj0g3v0287779, Lj2g3v0040570, Lj3g3v2466480, Lj2g3v0520140, Lj0g3v0198429, Lj1g3v3557010, Lj0g3v0050479, Lj3g3v2576820, Lj5g3v1769400, Lj2g3v1659350, Lj4g3v2434970, Lj0g3v0014339, Lj1g3v1918070,
Lj5g3v0615650, Lj3g3v2661960, Lj2g3v2017470, Lj0g3v0056199, Lj0g3v0145589, Lj0g3v0145289, Lj6g3v0673180, Lj1g3v3690070, Lj0g3v0057559, Lj0g3v0082929, Lj0g3v0165499, Lj1g3v0984220, Lj2g3v1468010, Lj5g3v0528760, Lj3g3v2316670, Lj3g3v0821440, Lj0g3v0005619, Lj4g3v2023950, Lj2g3v0934110, Lj2g3v0635870, Lj0g3v0084359, Lj0g3v0041209, Lj0g3v0056249, Lj0g3v0056449, Lj0g3v0271559,
Lj1g3v2908510, Lj3g3v0397290, Lj1g3v3948140, Lj5g3v0962440, Lj0g3v0149959, Lj2g3v1588520, Lj1g3v3330340, Lj3g3v2320750, Lj0g3v0015049, Lj0g3v0118559, Lj0g3v0229149, Lj4g3v2579320, Lj3g3v0669070, Lj1g3v1387010, Lj0g3v0039329, Lj1g3v4647630, Lj0g3v0147039, Lj0g3v0284979, Lj4g3v0867530, Lj2g3v1644350, Lj0g3v0060669, Lj4g3v1223660, Lj1g3v0593710, Lj0g3v0080309, Lj0g3v0226299,
Lj0g3v0241289, Lj3g3v2388750, Lj5g3v1097060, Lj0g3v0153679, Lj0g3v0246129, Lj0g3v0271109, Lj1g3v2534870, Lj0g3v0189559, Lj5g3v0963070, Lj6g3v1355440, Lj0g3v0164929, Lj0g3v0005499, Lj3g3v2692950, Lj3g3v1340340, Lj2g3v1985360, Lj1g3v1091270, Lj0g3v0135219, Lj4g3v1596990, Lj4g3v2348000, Lj0g3v0267829, Lj2g3v1968200, Lj4g3v1329090, Lj2g3v0473860, Lj0g3v0268539, Lj3g3v1876200,
Lj6g3v0647530, Lj1g3v3557030, Lj5g3v1117120, Lj1g3v4982030, Lj3g3v3753340, Lj1g3v2254730, Lj2g3v0824630, Lj0g3v0143999, Lj4g3v0669500, Lj0g3v0209259, Lj4g3v1327680, Lj2g3v1575360, Lj1g3v3116420, Lj0g3v0109669, Lj4g3v0386220, Lj2g3v0920500, Lj5g3v1015440, Lj2g3v0694550, Lj1g3v2942030, Lj6g3v1984560, Lj2g3v0661720, Lj2g3v0776810, Lj6g3v1693560, Lj0g3v0194719, Lj1g3v2611490,
Lj0g3v0021009, Lj4g3v0073510, Lj4g3v0485410, Lj3g3v3085790, Lj6g3v0014530, Lj4g3v1090530, Lj2g3v0777300, Lj0g3v0015439, Lj1g3v0037710, Lj2g3v0743160, Lj4g3v0014330, Lj0g3v0135119, Lj0g3v0264349, Lj0g3v0126399, Lj3g3v0397160, Lj4g3v0620090, Lj3g3v2054350, Lj0g3v0142779, Lj0g3v0247489, Lj1g3v2140890, Lj0g3v0111499, Lj0g3v0093239, Lj4g3v1539400, Lj6g3v0291920, Lj0g3v0225769,
Lj1g3v3646370, Lj0g3v0183739, Lj0g3v0116419, Lj1g3v2994510, Lj0g3v0204419, Lj4g3v1212390, Lj5g3v1015480, Lj2g3v0621180, Lj0g3v0193599, Lj0g3v0149119, Lj0g3v0275909, Lj0g3v0067179, Lj4g3v2573960, Lj0g3v0238529, Lj1g3v0414640, Lj4g3v1329150, Lj5g3v2237550, Lj0g3v0014519, Lj0g3v0234909, Lj3g3v1770710, Lj0g3v0126019, Lj0g3v0222579, Lj3g3v2921050, Lj0g3v0231519, Lj0g3v0050059,
Lj0g3v0284259, Lj0g3v0016309, Lj1g3v1503600, Lj3g3v1770630, Lj4g3v1599320, Lj0g3v0230889, Lj5g3v0308990, Lj1g3v4752890, Lj4g3v0484390, Lj0g3v0019819, Lj0g3v0022969, Lj2g3v1014130, Lj2g3v2135960, Lj1g3v3556900, Lj4g3v0450110, Lj6g3v0466620.2, Lj1g3v3690010, Lj0g3v0033089, Lj1g3v3445320, Lj0g3v0193669, Lj0g3v0154399, Lj4g3v2603790, Lj3g3v0478140, Lj0g3v0191989, Lj3g3v2515290,
Lj0g3v0194409, Lj1g3v2082100, Lj2g3v1292130, Lj1g3v0627420, Lj1g3v2942020, Lj0g3v0037179, Lj1g3v0984210, Lj2g3v2772300, Lj1g3v3078360, Lj1g3v0705240, Lj0g3v0157879, Lj5g3v1853250, Lj0g3v0165709, Lj0g3v0055179, Lj6g3v1443470, Lj4g3v2963420, Lj0g3v0047249, Lj5g3v0712320, Lj6g3v1065870, Lj5g3v2099750, Lj5g3v2045280, Lj1g3v2512630, Lj1g3v4434350, Lj1g3v3023790, Lj1g3v1288020,
Lj1g3v1842270, Lj3g3v0429110, Lj2g3v2002300, Lj2g3v3007520, Lj0g3v0235919, Lj0g3v0100919, Lj2g3v0063750, Lj0g3v0234149, Lj0g3v0244309, Lj2g3v0040560, Lj0g3v0005349, Lj6g3v0040350, Lj4g3v0119910, Lj0g3v0068379, Lj0g3v0200869, Lj0g3v0114689, Lj0g3v0169749, Lj4g3v1083890, Lj0g3v0071809, Lj4g3v2313590, Lj0g3v0204689, Lj1g3v3329300, Lj1g3v4752640, Lj5g3v0878290, Lj1g3v0627530,
Lj3g3v2484070, Lj1g3v4515640, Lj5g3v0483850, Lj0g3v0271769, Lj4g3v1329720, Lj6g3v0727850, Lj1g3v2534860, Lj0g3v0135619, Lj0g3v0265259, Lj3g3v0797320, Lj0g3v0268909, Lj4g3v0879070, Lj3g3v3056830, Lj3g3v3337580, Lj0g3v0279959, Lj3g3v0428710, Lj0g3v0208129, Lj5g3v0468090, Lj1g3v0112910, Lj6g3v1077350, Lj0g3v0237719, Lj0g3v0244949, Lj0g3v0269849, Lj0g3v0288679, Lj0g3v0095509,
Lj0g3v0201679, Lj4g3v2139650, Lj1g3v4657810, Lj1g3v3597270, Lj2g3v2843580, Lj6g3v1065840, Lj5g3v1314600, Lj5g3v0841060, Lj2g3v0694560, Lj4g3v0462670, Lj6g3v0776020, Lj5g3v0706530, Lj0g3v0111489, Lj1g3v3381230, Lj4g3v3002350, Lj3g3v0681820, Lj0g3v0035829, Lj2g3v1142940, Lj2g3v1729170, Lj4g3v0668240, Lj5g3v0681170, Lj0g3v0141759, Lj0g3v0162039, Lj2g3v1019940, Lj0g3v0275019,
Lj0g3v0156519, Lj0g3v0247499, Lj1g3v3390080, Lj5g3v0539630, Lj3g3v1129030, Lj4g3v2215300, Lj0g3v0236459, Lj3g3v1993770, Lj0g3v0118749, Lj1g3v4955200, Lj0g3v0221169, Lj0g3v0254329, Lj4g3v0756970, Lj1g3v0250080, Lj6g3v1318340, Lj6g3v0390110, Lj0g3v0060639, Lj0g3v0056439, Lj1g3v0639800, Lj3g3v1616160, Lj0g3v0083629, Lj2g3v1168790, Lj1g3v0410060, Lj0g3v0046569, Lj1g3v4012930,
Lj1g3v2626250, Lj0g3v0282709, Lj3g3v3752140, Lj1g3v0114190, Lj2g3v1550250, Lj0g3v0020549, Lj2g3v0136360, Lj0g3v0209289, Lj0g3v0084239, Lj0g3v0122019, Lj1g3v1787740, Lj0g3v0003119, Lj0g3v0160119, Lj2g3v0560040, Lj1g3v5062470, Lj0g3v0110949, Lj5g3v2179910, Lj6g3v2206920, Lj3g3v1906470, Lj4g3v1334930, Lj0g3v0191459, Lj0g3v0248709, Lj0g3v0049789, Lj6g3v1693530, Lj0g3v0116129,
Lj2g3v3224100, Lj0g3v0113719, Lj0g3v0151339, Lj3g3v1060150, Lj0g3v0235999, Lj1g3v3753750, Lj0g3v0045969, Lj0g3v0117049, Lj3g3v2027420, Lj4g3v2293380, Lj1g3v1481780, Lj0g3v0229159, Lj0g3v0056259, Lj0g3v0281959, Lj0g3v0020889, Lj0g3v0012079, Lj4g3v0177480, Lj1g3v1182020, Ljchlorog3v0010700, Lj2g3v0533490, Lj5g3v2099700, Lj4g3v0450510, Lj3g3v3513790, Lj0g3v0039289, Lj1g3v4447000,
Lj3g3v1993730, Lj5g3v2013710, Lj1g3v2627670, Lj0g3v0124529, Lj1g3v0450070, Lj1g3v0579490, Lj2g3v2002010, Lj3g3v0718600, Lj2g3v0636340, Lj0g3v0193539, Lj4g3v0783210, Lj0g3v0237179, Lj6g3v1053490, Lj4g3v1261360, Lj0g3v0086759, Lj1g3v1219100, Lj5g3v0670120, Lj0g3v0231749, Lj4g3v0120020, Lj6g3v0819080, Lj0g3v0196539, Lj4g3v1223740, Lj0g3v0241199, Lj4g3v2371610, Lj0g3v0271189,
Lj0g3v0145299, Lj0g3v0180159, Lj1g3v3778360, Lj3g3v2692960, Lj0g3v0218409, Lj4g3v3059260, Lj4g3v2655230, Lj1g3v1664440, Lj0g3v0003399, Lj4g3v0644090, Lj3g3v2441710, Lj0g3v0022129, Lj6g3v1930400, Lj4g3v0633480, Lj2g3v1131800, Lj1g3v0705220, Lj0g3v0276409, Lj0g3v0004969, Lj2g3v1985020, Lj3g3v1294550, Lj3g3v2075880, Lj4g3v1273500, Lj1g3v3690310, Lj3g3v2909730, Lj1g3v4680340,
Lj1g3v4668140, Lj0g3v0067289, Lj1g3v3847320, Lj3g3v0684940, Lj1g3v4446740, Lj0g3v0142999, Lj2g3v3315610, Lj0g3v0223959, Lj6g3v1077340, Lj4g3v0877670, Lj4g3v0137760, Lj2g3v3188400, Lj0g3v0118599, Lj0g3v0210299, Lj1g3v3891820, Lj1g3v0415730, Lj2g3v0343870, Lj2g3v0812020, Lj0g3v0247349, Lj2g3v2560010, Lj0g3v0115359, Lj0g3v0185419, Lj0g3v0022889, Lj1g3v3392220, Lj3g3v0932390,
Lj3g3v2085930, Lj4g3v2020430, Lj4g3v0450170, Lj5g3v0975660, Lj2g3v0146620, Lj0g3v0106379, Lj1g3v2909550, Lj0g3v0017499, Lj0g3v0196579, Lj0g3v0163939, Lj0g3v0155699, Lj0g3v0120839, Lj0g3v0206549, Lj1g3v1786160, Lj2g3v1034610, Lj1g3v2908520, Lj4g3v0879210, Lj2g3v2843570, Lj2g3v0856600, Lj1g3v3631770, Lj1g3v1527350, Lj4g3v2215240, Lj0g3v0210149, Lj5g3v1548850, Lj0g3v0252639,
Lj1g3v4830160, Lj5g3v1004100, Lj3g3v1953550, Lj2g3v1633190, Lj1g3v1485050, Lj5g3v0510980, Lj1g3v0569360, Lj1g3v4069370, Lj5g3v1548840, Lj0g3v0070829, Lj0g3v0010089, Lj5g3v2099690, Lj5g3v0404920, Lj2g3v0276630, Lj1g3v2035240, Lj0g3v0097019, Lj1g3v3751710, Lj0g3v0157409, Lj0g3v0235009, Lj0g3v0255069, Lj5g3v0746930, Lj6g3v2192130, Lj5g3v0197030, Lj3g3v2341050, Lj0g3v0260369,
Lj0g3v0199509, Lj0g3v0152339, Lj3g3v0755190, Lj1g3v4516090, Lj2g3v1014210, Lj3g3v1038680, Lj2g3v3071920, Lj3g3v1546580, Lj0g3v0046719, Lj5g3v0186640, Lj2g3v2001420, Lj2g3v1647940, Lj6g3v1629470, Lj1g3v2822840, Lj1g3v2325620, Lj0g3v0275159, Lj3g3v1953350, Lj0g3v0243089, Lj5g3v1015580, Lj1g3v2035260, Lj0g3v0277159, Lj0g3v0119039, Lj3g3v2693430, Lj6g3v1162930, Lj0g3v0204699,
Lj4g3v1388630, Lj1g3v3064050, Lj0g3v0148619, Lj1g3v4727870, Lj2g3v0533560, Lj5g3v0844480, Lj0g3v0284899, Lj0g3v0261969, Lj0g3v0137319, Lj0g3v0118619, Lj2g3v3072940, Lj0g3v0174689, Lj0g3v0093389, Lj0g3v0154669, Lj2g3v3034010, Lj0g3v0047399, Lj3g3v0381680, Lj0g3v0103009, Lj0g3v0105379, Lj0g3v0049389, Lj0g3v0218249, Lj4g3v3019480, Lj5g3v0612020, Lj1g3v3646400, Lj1g3v2559460,
Lj0g3v0242939, Lj2g3v3303490, Lj2g3v0621190, Lj0g3v0015069, Lj6g3v0792110, Lj6g3v1239570, Lj5g3v0255670, Lj6g3v1116220, Lj0g3v0034109, Lj1g3v3384740, Lj0g3v0049749, Lj4g3v1335580, Lj1g3v4694330, Lj1g3v4918560, Lj5g3v0402710, Lj4g3v2573650, Lj1g3v2941990, Lj3g3v1393800, Lj0g3v0105749, Lj4g3v0336600, Lj2g3v1574170, Lj6g3v1513780, Lj1g3v2534890, Lj6g3v1078000, Lj6g3v0574990,
Lj3g3v3638950, Lj3g3v1631900, Lj0g3v0157389, Lj5g3v0085040, Lj3g3v0002220, Lj0g3v0163429, Lj6g3v0462270, Lj0g3v0163119, Lj2g3v2843050, Lj0g3v0141169, Lj0g3v0002439, Lj2g3v3315620, Lj3g3v3613600, Lj4g3v0335760, Lj4g3v0985590, Lj0g3v0046789, Lj4g3v0450160, Lj0g3v0115449, Lj1g3v3022330, Lj1g3v3716350, Lj0g3v0208099, Lj1g3v1787590, Lj5g3v2099630, Lj0g3v0114109, Lj0g3v0152329,
Lj0g3v0040999, Lj0g3v0022989, Lj1g3v4382280, Lj3g3v1953310, Lj1g3v4225560, Lj1g3v0050940, Lj4g3v2249040, Lj3g3v3690100, Lj0g3v0061189, Lj4g3v0793250, Lj2g3v1802030, Lj6g3v1078150, Lj5g3v2179890, Lj1g3v1779000, Lj3g3v3765520, Lj0g3v0150829, Lj6g3v1693540, Lj3g3v0139450, Lj0g3v0088349, Lj3g3v2906200, Lj0g3v0060679, Lj1g3v0416410, Lj0g3v0199979, Lj0g3v0133209, Lj0g3v0263809,
Lj5g3v0108360, Lj1g3v1030050, Lj2g3v1196510, Lj3g3v2693410, Lj0g3v0210439, Lj0g3v0249969, Lj0g3v0083089, Lj4g3v2191480, Lj0g3v0132899, Lj4g3v1330360, Lj5g3v2013430, Lj5g3v1796890, Lj5g3v0615770, Lj5g3v0310320, Lj0g3v0014189, Lj0g3v0223199.2, Lj0g3v0083789, Lj1g3v2372360, Lj5g3v2057440, Lj3g3v1667280, Lj2g3v1659620, Lj3g3v3500130, Lj3g3v3690040, Lj1g3v4515970, Lj0g3v0039779,
Lj0g3v0219309, Lj1g3v0411410, Lj6g3v1008120, Lj0g3v0268169, Lj0g3v0063389, Lj0g3v0193859, Lj1g3v2125940, Lj1g3v3024070, Lj1g3v0318620, Lj0g3v0239919, Lj3g3v3337630, Lj0g3v0043039, Lj6g3v2079260, Lj1g3v4703030, Lj0g3v0146469, Lj2g3v3149520, Lj0g3v0129369, Lj6g3v0315140, Lj0g3v0113039, Lj3g3v0211950, Lj3g3v1993750, Lj1g3v4419900, Lj0g3v0181729, Lj0g3v0113699, Lj4g3v1333540,
Lj1g3v4763780, Lj2g3v1984640, Lj5g3v0616410, Lj0g3v0006599, Lj0g3v0272539, Lj0g3v0131969, Lj1g3v3381030, Lj4g3v0473510, Lj2g3v1439550, Lj3g3v1297190, Lj4g3v0630870, Lj2g3v1019790, Lj6g3v0961570, Lj0g3v0022189, Lj3g3v3523850, Lj4g3v2139200, Lj5g3v0941890, Lj0g3v0173539, Lj1g3v4515480, Lj2g3v1349120, Lj2g3v1415290, Lj0g3v0089169, Lj0g3v0049249, Lj2g3v3337440, Lj3g3v1684640,
Lj3g3v3765480, Lj6g3v0607200, Lj2g3v1024270, Lj2g3v0914150, Lj0g3v0140399, Lj6g3v1705080, Lj0g3v0093959, Lj1g3v4692820, Lj0g3v0077919, Lj1g3v3330330, Lj0g3v0155409, Lj6g3v0096470, Lj0g3v0032329, Lj3g3v0612690, Lj3g3v0428980, Lj2g3v1242300, Lj2g3v1415060, Lj0g3v0067589, Lj0g3v0149309, Lj2g3v1155240, Lj4g3v2820000, Lj6g3v0463410, Lj4g3v2819910, Lj6g3v0156050, Lj1g3v2611460,
Lj6g3v0756850, Lj0g3v0090359, Lj5g3v2179900, Lj1g3v4579550, Lj0g3v0070189, Lj0g3v0037609, Lj0g3v0257829, Lj0g3v0235119, Lj0g3v0189069, Lj0g3v0045209, Lj1g3v3441420, Lj1g3v3023570, Lj5g3v2182580, Lj4g3v0485860, Lj4g3v1153010, Lj1g3v3368860, Lj4g3v1345750, Lj3g3v1422950, Lj3g3v1953330, Lj5g3v0975280, Lj6g3v1050160, Lj4g3v0668150, Lj1g3v3182370, Lj0g3v0253279, Lj1g3v1147520,
Lj4g3v1880650, Lj0g3v0286639, Lj3g3v0478160, Lj0g3v0246319, Lj0g3v0179449, Lj1g3v0244710, Lj2g3v1468560, Lj0g3v0077389, Lj5g3v1004280, Lj4g3v2765490, Lj6g3v2017350, Lj5g3v1062520, Lj2g3v1022670, Lj4g3v1202060, Lj0g3v0169269, Lj0g3v0096999, Lj0g3v0017319, Lj0g3v0139569, Lj5g3v1004350, Lj6g3v0462280, Lj6g3v0753230, Lj0g3v0048879, Lj0g3v0098509, Lj0g3v0074899, Lj3g3v0669160,
Lj0g3v0050469, Lj1g3v0841570, Lj1g3v3331700, Lj0g3v0072919, Lj1g3v0244420, Lj3g3v0950510, Lj2g3v2856070, Lj5g3v2099720, Lj0g3v0279909, Lj1g3v0604880, Lj6g3v1077980, Lj5g3v1208390, Lj0g3v0258049, Lj0g3v0143329, Lj0g3v0203209, Lj4g3v1333360, Lj2g3v1172570, Lj4g3v0149430, Lj0g3v0146439, Lj5g3v1533410, Lj0g3v0238839, Lj1g3v0270400, Lj4g3v0450150, Lj0g3v0082489, Lj4g3v2860640,
Lj4g3v2785670, Lj3g3v0338910, Lj0g3v0285569, Lj1g3v3891860, Lj5g3v1015080, Lj0g3v0101949, Lj1g3v3944830, Lj0g3v0103399, Lj4g3v0073480, Lj2g3v0661670, Lj2g3v0798840, Lj4g3v1315010, Lj2g3v3108450, Lj0g3v0048309, Lj4g3v1440930, Lj2g3v2002520, Lj0g3v0098349, Lj2g3v2557950, Lj0g3v0045699, Lj1g3v0593700, Lj4g3v0654840, Lj4g3v2618310, Lj5g3v0511010, Lj1g3v2625930, Lj1g3v5034510,
Lj0g3v0271259, Lj0g3v0106229, Lj0g3v0090539, Lj3g3v1113610, Lj1g3v0705210, Lj0g3v0189969, Lj0g3v0250109, Lj1g3v4753230, Lj0g3v0188129, Lj0g3v0023209, Lj5g3v1314620, Lj1g3v4048430, Lj2g3v1022120, Lj5g3v1131790, Lj6g3v1382200, Lj0g3v0043889, Lj2g3v0914360, Lj2g3v2472500, Lj5g3v0616090, Lj5g3v0279370, Lj3g3v0565020, Lj0g3v0150019, Lj3g3v0821110, Lj0g3v0142519, Lj5g3v2179980,
Lj2g3v1377640, Lj0g3v0033609, Lj0g3v0176759, Lj4g3v0879120, Lj2g3v0484920, Lj4g3v0630860, Lj4g3v0793260, Lj0g3v0014669, Lj5g3v2264040, Lj0g3v0178229, Lj3g3v0421680, Lj1g3v2582190, Lj2g3v1453900, Lj4g3v0450760, Lj6g3v1918220, Lj2g3v3245760, Lj0g3v0200219, Lj0g3v0192189, Lj0g3v0235249, Lj3g3v3752330, Lj3g3v0754830, Lj0g3v0068439, Lj1g3v3404330, Lj1g3v2482490, Lj5g3v1208100,
Lj3g3v3557040, Lj0g3v0230219, Lj4g3v1345760, Lj0g3v0076429, Lj5g3v0659620, Lj5g3v0817520, Lj3g3v2038570, Lj0g3v0156599, Lj0g3v0013399, Lj2g3v1533010, Lj6g3v2255720, Lj5g3v1585210, Lj2g3v1014220, Lj0g3v0082199, Lj1g3v1148650, Lj4g3v0136690, Lj0g3v0178759, Lj4g3v2214880, Lj3g3v2577210, Lj3g3v3755430, Lj0g3v0187929, Lj3g3v1294660, Lj0g3v0195039, Lj2g3v2103070, Lj2g3v0000320,
Lj0g3v0282739, Lj1g3v4024040, Lj0g3v0156849, Lj3g3v1788970, Lj0g3v0246889, Lj1g3v0682850.5, Lj0g3v0074889, Lj2g3v2657270, Lj1g3v2092130, Lj6g3v2218780, Lj1g3v3231340, Lj3g3v0461790, Lj6g3v1104940, Lj6g3v0057790, Lj0g3v0219949, Lj0g3v0135109, Lj3g3v2693070, Lj4g3v0510080, Lj1g3v3542660, Lj1g3v3964540, Lj1g3v1788360, Lj5g3v0962680, Lj3g3v0797310, Lj0g3v0108529, Lj0g3v0276039,
Lj2g3v3337450, Lj5g3v0615100, Lj2g3v1024250, Lj4g3v3014480, Lj2g3v0276750, Lj0g3v0274119, Lj4g3v1881710, Lj5g3v1953040, Lj4g3v1259110, Lj5g3v0279340, Lj4g3v0654140, Lj0g3v0235889, Lj0g3v0158859, Lj1g3v5062500, Lj2g3v1012900, Lj0g3v0222609, Lj2g3v1880830, Lj4g3v1215080, Lj3g3v3056720, Lj0g3v0003009, Lj3g3v0200830, Lj5g3v0108670, Lj0g3v0202389, Lj0g3v0166159, Lj5g3v1341910,
Lj1g3v4141680, Lj0g3v0005459, Lj1g3v1955060, Lj5g3v1722660, Lj3g3v0681810, Lj0g3v0102749, Lj3g3v3236730, Lj4g3v2265230, Lj3g3v2575520, Lj5g3v1631050, Lj0g3v0014239, Lj3g3v2517930, Lj5g3v0962740, Lj0g3v0216419, Lj6g3v0227340, Lj1g3v2559470, Lj6g3v2274650, Lj1g3v5062460, Lj3g3v1340290, Lj6g3v0609860, Lj6g3v1915620, Lj1g3v3329570, Lj0g3v0066249, Lj3g3v2576450, Lj5g3v1914030,
Lj6g3v0217170, Lj0g3v0250069, Lj0g3v0196529, Lj1g3v1357890, Lj6g3v1898170, Lj5g3v2060990, Lj1g3v2626110, Lj0g3v0218729, Lj0g3v0019909, Lj2g3v0308650, Lj1g3v4419880, Lj1g3v0416210, Lj0g3v0035509, Lj3g3v1631940, Lj2g3v1495080, Lj2g3v0813140, Lj0g3v0014149, Lj1g3v0318630, Lj3g3v0370430, Lj1g3v3438830, Lj5g3v0526320, Lj2g3v0609770, Lj0g3v0274579, Lj4g3v1141710, Lj3g3v2484060,
Lj0g3v0015799, Lj0g3v0231769, Lj0g3v0042029, Lj4g3v2140140, Lj0g3v0081019, Lj6g3v0936940, Lj1g3v0385420, Lj5g3v1118430, Lj6g3v0607080, Lj0g3v0017299, Lj1g3v4931650, Lj6g3v1089020, Lj2g3v0621260, Lj1g3v4081830, Lj5g3v0616380, Lj1g3v4484100, Lj4g3v0620290, Lj1g3v2063200, Lj0g3v0102919, Lj0g3v0151559, Lj3g3v0054360, Lj0g3v0133189, Lj3g3v3639570, Lj6g3v2206900, Lj2g3v1155170,
Lj5g3v2297860, Lj3g3v3639120, Lj0g3v0106279, Lj0g3v0254879, Lj0g3v0135139, Lj0g3v0163979, Lj1g3v0101520, Lj1g3v2883860, Lj0g3v0134359, Lj0g3v0170879, Lj3g3v1953470, Lj5g3v1015800, Lj4g3v0450260, Lj2g3v0727380, Lj1g3v0416100, Lj0g3v0141769, Lj5g3v1015240, Lj2g3v1575370, Lj4g3v0911390, Lj0g3v0247119, Lj6g3v1916010, Lj0g3v0016269, Lj4g3v2406430, Lj0g3v0001829, Lj5g3v0841210,
Lj0g3v0167739, Lj0g3v0205169, Lj1g3v1134010, Lj1g3v2611560, Lj0g3v0172549, Lj1g3v4565180, Lj5g3v0614280, Lj0g3v0228219, Lj3g3v2693350, Lj1g3v0589850, Lj0g3v0193279, Lj1g3v3116500, Lj6g3v1776640, Lj0g3v0059689, Lj0g3v0094119, Lj0g3v0149549, Lj4g3v0120280, Lj5g3v0403740, Lj1g3v0268960, Lj4g3v2400680, Lj1g3v1134160, Lj0g3v0278579, Lj0g3v0230759, Lj0g3v0256729, Lj5g3v0406130,
Lj3g3v3689950, Lj4g3v1388940, Lj1g3v1079440, Lj6g3v1915640, Lj1g3v0948740, Lj1g3v3704990, Lj0g3v0124079, Lj1g3v3891870, Lj0g3v0124809, Lj4g3v0423150, Lj0g3v0205429, Lj2g3v0509080, Lj2g3v3209580, Lj3g3v0755370, Lj3g3v2054390, Lj0g3v0206759, Lj0g3v0276489, Lj4g3v3014590, Lj2g3v1106410, Lj1g3v4790860, Lj6g3v2056800, Lj1g3v4763810, Lj0g3v0133609, Lj2g3v2314980, Lj0g3v0120139,
Lj6g3v1693920, Lj2g3v3222860, Lj0g3v0097059, Lj0g3v0092119, Lj4g3v0668010, Lj0g3v0074139, Lj1g3v4139540.2, Lj6g3v0819120, Lj0g3v0187399, Lj1g3v1787950, Lj2g3v0636400, Lj3g3v2576610, Lj0g3v0236489, Lj1g3v2581010, Lj4g3v2093650, Lj2g3v3224250, Lj0g3v0271219, Lj0g3v0003059, Lj3g3v3541720, Lj5g3v1097030, Lj1g3v4554480, Lj1g3v4435420, Lj0g3v0191369, Lj0g3v0246879, Lj1g3v4431070,
Lj6g3v1334260, Lj3g3v0681750, Lj0g3v0252089, Lj0g3v0190979, Lj0g3v0173339, Lj0g3v0023109, Lj2g3v3107370, Lj0g3v0265869, Lj3g3v0462370, Lj0g3v0083309, Lj2g3v1550110, Lj1g3v0052290, Lj4g3v2704750, Lj0g3v0155399, Lj1g3v0775800, Lj0g3v0219269, Lj1g3v0052080, Lj1g3v4012610, Lj0g3v0138099, Lj3g3v3006420, Lj0g3v0086279, Lj0g3v0196009, Lj1g3v4515930, Lj0g3v0233289, Lj4g3v2015140,
Lj1g3v5060420, Lj4g3v2191460, Lj0g3v0042969, Lj3g3v1631910, Lj2g3v0632150, Lj0g3v0284969, Lj0g3v0042999, Lj2g3v0824660, Lj5g3v0615330, Lj4g3v0669580, Lj0g3v0240509, Lj6g3v1065890, Lj0g3v0042269, Lj4g3v0409550, Lj0g3v0095599, Lj5g3v1696730, Lj1g3v1442550, Lj0g3v0141479, Lj0g3v0060689, Lj3g3v1297200, Lj0g3v0113059, Lj5g3v1427670, Lj3g3v1993810, Lj1g3v2195310, Lj3g3v3032060,
Lj0g3v0057119, Lj6g3v0802250, Lj0g3v0255059, Lj1g3v1820920, Lj5g3v0091550, Lj5g3v1412930, Lj0g3v0174119, Lj2g3v1068850, Lj2g3v0088990, Lj0g3v0094339, Lj1g3v0411440, Lj1g3v1378720, Lj2g3v1267220, Lj0g3v0061419, Lj0g3v0023689, Lj1g3v3833980, Lj0g3v0105619, Lj3g3v3639850, Lj0g3v0250379, Lj3g3v0821470, Lj4g3v0462640, Lj0g3v0201159, Lj4g3v0654210, Lj5g3v1003970, Lj3g3v2575990,
Lj0g3v0037739, Lj0g3v0048479, Lj0g3v0041999, Lj2g3v0632590, Lj2g3v2690250, Lj6g3v1965300, Lj0g3v0070229, Lj4g3v0073540, Lj4g3v1534910, Lj1g3v2036340, Lj3g3v2453350, Lj0g3v0227439, Lj4g3v1202070, Lj0g3v0228309, Lj0g3v0261649, Lj1g3v1464160, Lj0g3v0118319, Lj0g3v0176969, Lj6g3v1090150, Lj1g3v2921630, Lj2g3v1068480, Lj5g3v1187050, Lj0g3v0095559, Lj5g3v1145150, Lj2g3v2276500,
Lj0g3v0075719, Lj0g3v0002939, Lj5g3v0841320, Lj2g3v0604390, Lj3g3v2341030, Lj0g3v0017789, Lj4g3v2436030, Lj3g3v3553960, Lj0g3v0139189, Lj0g3v0244999, Lj4g3v1968810, Lj0g3v0024069, Lj1g3v2536130, Lj6g3v0484060, Lj1g3v3904370, Lj0g3v0168459, Lj1g3v2610290, Lj1g3v4528540, Lj1g3v3466020, Lj0g3v0200019, Lj2g3v1561950, Lj5g3v0404930, Lj3g3v1441430, Lj2g3v2002490, Lj0g3v0063969,
Lj6g3v0869180, Lj1g3v4328800, Lj2g3v1483010, Lj6g3v1879980, Lj0g3v0045099, Lj0g3v0143609, Lj6g3v0184240, Lj0g3v0257529, Lj2g3v1144100, Lj2g3v0533640, Lj1g3v0244410, Lj0g3v0210889, Lj1g3v2660370, Lj1g3v0052230, Lj1g3v4959920, Lj1g3v0084930, Lj2g3v0301190, Lj1g3v4875700, Lj1g3v2953470, Lj0g3v0159569, Lj3g3v1957910, Lj0g3v0258199, Lj5g3v1314630, Lj0g3v0174579, Lj0g3v0045729,
Lj4g3v0686560, Lj1g3v4450500, Lj3g3v1393810, Lj6g3v0413690, Lj0g3v0288639, Lj0g3v0114579, Lj5g3v0875400, Lj3g3v0339210, Lj1g3v3444110, Lj0g3v0075599, Lj0g3v0095479, Lj2g3v0740630, Lj0g3v0175189, Lj1g3v2096230, Lj0g3v0043879, Lj0g3v0068929, Lj0g3v0231699, Lj4g3v1877090, Lj4g3v1202150, Lj0g3v0199279, Lj0g3v0225909, Lj4g3v1399950, Lj3g3v1297230, Lj0g3v0093999, Lj0g3v0094799,
Lj2g3v0907490, Lj0g3v0266809, Lj2g3v1549970, Lj5g3v1302280, Lj1g3v4446800, Lj0g3v0032359, Lj1g3v4807710, Lj6g3v0086460, Lj0g3v0237089, Lj4g3v2215290, Lj3g3v3154020, Lj0g3v0192639, Lj1g3v4955280, Lj3g3v2172640, Lj3g3v0965630, Lj2g3v0115040, Lj0g3v0214609, Lj6g3v0367990, Lj6g3v0014540, Lj2g3v1438440, Lj0g3v0043919, Lj1g3v4804120, Lj5g3v0528780, Lj4g3v1970870, Ljmitog3v0000230,
Lj0g3v0257099, Lj4g3v1286130, Lj3g3v0477990, Lj1g3v4763500, Lj1g3v4697630, Lj0g3v0247659, Lj0g3v0275049, Lj0g3v0285699, Lj0g3v0251859, Lj0g3v0156889, Lj2g3v0776840, Lj1g3v0672120, Lj4g3v0633260, Lj0g3v0282109, Lj0g3v0195289, Lj0g3v0054589, Lj2g3v1252720, Lj0g3v0193289, Lj6g3v1008140, Lj1g3v4565080, Lj0g3v0049419, Lj1g3v0913220, Lj0g3v0076709, Lj4g3v3113650, Lj4g3v0879180,
Lj0g3v0024059, Lj4g3v0365680, Lj0g3v0080229, Lj0g3v0235079, Lj4g3v1214790, Lj0g3v0081289, Lj0g3v0229169, Lj0g3v0219699, Lj0g3v0007319, Lj2g3v3337510, Lj0g3v0209439, Lj2g3v0621430, Lj6g3v1211500, Lj4g3v0669490, Lj5g3v0868260, Lj1g3v1386870, Lj5g3v1003400, Lj0g3v0192319, Lj0g3v0123109, Lj3g3v2027510, Lj3g3v3085810, Lj4g3v1645590, Lj3g3v1876070, Lj0g3v0178979, Lj2g3v0436630,
Lj0g3v0217689, Lj0g3v0242869, Lj1g3v1548730, Lj1g3v1218980, Lj1g3v4226700, Lj3g3v3690080, Lj1g3v1787480, Lj4g3v2118280, Lj1g3v2994520, Lj3g3v2285490, Lj0g3v0169469, Lj5g3v1950920, Lj0g3v0250659, Lj5g3v0614850, Lj1g3v1486370, Lj3g3v3338600, Lj0g3v0043679, Lj6g3v0896440, Lj1g3v4485320, Lj4g3v1345710, Lj0g3v0237369, Lj0g3v0094679, Lj0g3v0087599, Lj0g3v0179979, Lj5g3v0255740,
Lj6g3v1995700, Lj0g3v0243009, Lj1g3v0095120, Lj0g3v0261819, Lj0g3v0174519, Lj1g3v5062640, Lj5g3v0508150, Lj0g3v0103019, Lj0g3v0021469, Lj1g3v2838070, Lj4g3v1388290, Lj1g3v1479510, Lj1g3v1638650, Lj2g3v1326430, Lj0g3v0242299, Lj0g3v0279539, Lj2g3v3413300, Lj1g3v3891960, Lj2g3v1277370, Lj2g3v0025920, Lj0g3v0168939, Lj2g3v1828700, Lj2g3v1200030, Lj4g3v1881070, Lj0g3v0213409,
Lj0g3v0134909, Lj1g3v4483910, Lj3g3v0807650, Lj0g3v0147719, Lj3g3v1993690, Lj4g3v0256550, Lj0g3v0225409, Lj0g3v0013689, Lj3g3v0966010, Lj5g3v1062390, Lj0g3v0098009, Lj0g3v0114729, Lj0g3v0006369, Lj0g3v0252999, Lj2g3v1659290, Lj0g3v0272039, Lj1g3v0013260, Lj2g3v0571740, Lj4g3v0877640, Lj3g3v0462110, Lj4g3v0072440, Lj5g3v0747200, Lj1g3v3704970, Lj2g3v1438470, Lj6g3v1066000,
Lj4g3v0120320, Lj0g3v0251299, Lj0g3v0057429, Lj6g3v2006990, Lj2g3v2878270, Lj0g3v0006229, Lj0g3v0040789, Lj0g3v0164059, Lj1g3v1090970, Lj0g3v0083439, Lj1g3v4446810, Lj0g3v0231449, Lj1g3v3835550, Lj2g3v0604380, Lj5g3v0670690, Lj0g3v0045299, Lj5g3v1927340, Lj5g3v0296100, Lj5g3v1793530, Lj0g3v0069659, Lj4g3v3015260, Lj4g3v0188680, Lj1g3v1479430, Lj0g3v0057109, Lj4g3v0189960,
Lj5g3v2179950, Lj0g3v0146539, Lj2g3v2878320, Lj0g3v0284209, Lj5g3v2045980, Lj1g3v4012970, Lj4g3v1559460, Lj1g3v2611640, Lj3g3v1403950, Lj0g3v0256739, Lj0g3v0258359, Lj0g3v0225449, Lj1g3v3102650, Lj3g3v0428650, Lj0g3v0242539, Lj4g3v2096040, Lj6g3v0857930, Lj0g3v0210579, Lj6g3v0870190, Lj6g3v1880320, Lj2g3v1277890, Lj0g3v0187639, Lj4g3v3099320, Lj0g3v0268899, Lj0g3v0185869,
Lj4g3v0938830, Lj5g3v0706670, Lj6g3v0927680, Lj6g3v1765590, Lj4g3v3113250, Lj3g3v2575970, Lj5g3v1999080, Lj0g3v0126929, Lj2g3v3163980, Lj2g3v0635600, Lj0g3v0252359, Lj1g3v0606250, Lj0g3v0110569, Lj1g3v4763980, Lj0g3v0060599, Lj0g3v0243879, Lj3g3v1642190, Lj0g3v0082239, Lj1g3v2584520, Lj5g3v2183650, Lj2g3v1280040, Lj5g3v1015270, Lj5g3v2029440, Lj0g3v0276809, Lj5g3v1402640,
Lj1g3v3642120, Lj2g3v3089600, Lj2g3v2001460, Lj3g3v1953300, Lj4g3v2825510, Lj3g3v1261030, Lj5g3v0586540, Lj4g3v0587820, Lj4g3v0120270, Lj1g3v4317500, Lj1g3v1596880, Lj4g3v0609900, Lj0g3v0100829, Lj0g3v0112299, Lj0g3v0018959, Lj4g3v2976910, Lj0g3v0250389, Lj0g3v0177739, Lj2g3v0523420, Lj4g3v1107570, Lj0g3v0131809, Lj3g3v2809140, Lj4g3v2616120, Lj4g3v3015250, Lj0g3v0221289,
Lj2g3v0854160, Lj0g3v0023659, Lj5g3v0539660, Lj5g3v1131870, Lj6g3v2079230, Lj0g3v0058949, Lj0g3v0102519, Lj0g3v0009179, Lj2g3v2661620, Lj4g3v1388910, Lj3g3v2564450, Lj0g3v0269309, Lj0g3v0002189, Lj5g3v0309030, Lj3g3v1918720, Lj0g3v0036269, Lj0g3v0124859, Lj0g3v0132479, Lj3g3v1906560, Lj3g3v0744690, Lj4g3v2603590, Lj0g3v0036639, Lj1g3v4830450, Lj1g3v3329630, Lj0g3v0006779,
Lj4g3v2580380, Lj6g3v0469660, Lj3g3v0718510, Lj4g3v0974400, Lj3g3v0042060, Lj0g3v0000269, Lj1g3v0244370, Lj1g3v4484130, Lj0g3v0032659, Lj1g3v2608090, Lj0g3v0004399, Lj6g3v1093420, Lj3g3v0807690, Lj0g3v0038139, Lj1g3v4806360, Lj2g3v2083370, Lj2g3v1378760, Lj0g3v0120399, Lj2g3v3019680, Lj2g3v3107380, Lj0g3v0243249, Lj6g3v1421120, Lj0g3v0163439, Lj5g3v1914050, Lj1g3v3690190,
Lj0g3v0126219, Lj5g3v0615900, Lj5g3v2029430, Lj0g3v0212299, Lj2g3v0743120, Lj2g3v1828380, Lj6g3v0776130, Lj4g3v2991210, Lj6g3v1214010, Lj0g3v0045739, Lj2g3v2661510, Lj0g3v0058019, Lj6g3v0540620, Lj0g3v0097639, Lj3g3v0948300, Lj0g3v0226649
